Protein biosynthesis > organelle machinery > mitochondrial ribosome > large ribosomal subunit proteome > component mtRPL14
Setaria viridis, MapMan bin assignment (PLAZA 5.0)

Identifier: 17.7.1.1.13
Parent bin: Protein biosynthesis > organelle machinery > mitochondrial ribosome > large ribosomal subunit proteome

Genes assigned to this bin (1):
- LOC117850953 (large ribosomal subunit protein uL14mz)
